Osmoregulated periplasmic glucan (OPG) biosynthesis in Bradyrhizobium sacchari

Class: Glycan metabolism. Proteins placed by automatic annotation (unreviewed entries).

Other members. Genes: opgH (FBZ95_101317, A0A560KKS0), opgG (FBZ95_101318, A0A560KL71)
